Hexose metabolism in Paraburkholderia dinghuensis

Class: Carbohydrate metabolism. Proteins placed by automatic annotation (unreviewed entries).

Member: aldose 1-epimerase (EC 5.1.3.3). Genes: D1Y85_26125 (A0A3N6MU81)
  alpha-D-glucose = beta-D-glucose [RHEA:10264]
